Protoheme biosynthesis in Laccaria amethystina LaAM-08-1

Class: Porphyrin-containing compound metabolism. Proteins placed by automatic annotation (unreviewed entries).

Sub-pathway: protoheme from protoporphyrin-IX
Step 1 of 1: protoporphyrin ferrochelatase (EC 4.98.1.1). Genes: K443DRAFT_678438 (A0A0C9XIX7)
  heme b + 2 H(+) = protoporphyrin IX + Fe(2+) [RHEA:22584]
